Protein ubiquitination in Agrilus planipennis

Class: Protein modification. Proteins placed by automatic annotation (unreviewed entries).

Member: non-specific serine/threonine protein kinase (EC 2.7.11.1). Genes: LOC108741119 (A0A1W4XES6)
  L-seryl-[protein] + ATP = O-phospho-L-seryl-[protein] + ADP + H(+) [RHEA:17989]
  L-threonyl-[protein] + ATP = O-phospho-L-threonyl-[protein] + ADP + H(+) [RHEA:46608]
Member: non-specific serine/threonine protein kinase (EC 2.7.11.1). Genes: LOC108741119 (A0A1W4XG03)
  L-threonyl-[protein] + ATP = O-phospho-L-threonyl-[protein] + ADP + H(+) [RHEA:46608]
  L-seryl-[protein] + ATP = O-phospho-L-seryl-[protein] + ADP + H(+) [RHEA:17989]
Other members. Genes: LOC108732824 (A0A1W4W599), LOC108733076 (A0A1W4W686), LOC108733120 (A0A1W4W6C9), LOC108733134 (A0A1W4W6F4), LOC108734023 (A0A1W4WA64), LOC108734400 (A0A1W4WBV3), LOC108734688 (A0A1W4WCZ7), LOC108735347 (A0A1W4WFS6), LOC108732631 (A0A1W4WG96), LOC108733333 (A0A1W4WHJ6), LOC108733136 (A0A1W4WHW9), LOC108736209 (A0A1W4WJE3), LOC108733581 (A0A1W4WJJ5), LOC108734758 (A0A1W4WN84), LOC108737504 (A0A1W4WPN3), LOC108737517 (A0A1W4WPP8), LOC108737545 (A0A1W4WPV8), LOC108738467 (A0A1W4WU43), LOC108738490 (A0A1W4WU68), LOC108739001 (A0A1W4WWB2), LOC108736596 (A0A1W4WWY1), LOC108739398 (A0A1W4WY28), LOC108739945 (A0A1W4X0E7), LOC108740042 (A0A1W4X0P9), LOC108740181 (A0A1W4X186), LOC108740347 (A0A1W4X226), LOC108738136 (A0A1W4X289), LOC108738811 (A0A1W4X6E5), LOC108741860 (A0A1W4X8H6), LOC108742516 (A0A1W4XAW8), LOC108742600 (A0A1W4XBH3), LOC108740355 (A0A1W4XCK0), LOC108740663 (A0A1W4XCN5), LOC108744293 (A0A1W4XHN9), LOC108743102 (A0A1W4XMN0), LOC108743932 (A0A1W4XRC6), LOC108744881 (A0A1W4XV82), LOC108734957 (A0A7F5QVG2), LOC108741649 (A0A7F5QVV3), LOC108738093 (A0A7F5QWE0), LOC108744129 (A0A7F5QWQ3), LOC108735592 (A0A7F5R0U6), LOC108741475 (A0A7F5R344), LOC108735643 (A0A7F5R4R6), LOC108738923 (A0A7F5R574), LOC112904892 (A0A7F5R7A5), LOC112904984 (A0A7F5R889), LOC108734899 (A0A7F5R895), LOC108735993 (A0A7F5R8E1), LOC108737471 (A0A7F5RCJ7), LOC108735258 (A0A7F5RDU1), LOC108732722 (A0A7F5RE60), LOC108743556 (A0A7F5RG29), LOC108743530 (A0A7F5RH31), LOC108734093 (A0A7F5RLC7), LOC112906687 (A0A7F5RM43), LOC108736169 (A0A7F5RMC2), LOC108736488 (A0A7F5RMF1)
